Methane metabolism - Pseudomonas asiatica
KEGG pathway pasi00680
Organism: Pseudomonas asiatica (Prokaryotes > Bacteria > other Gammaproteobacteria > Pseudomonas)
Projected from a reference pathway through KEGG orthologs, so not all of it need apply to this organism.
Only part of this genome's gene assignments is listed here.
Class: Metabolism > Energy metabolism

Methane is metabolized principally by methanotrophs and methanogens in the global carbon cycle. Methanotrophs consume methane as the only source of carbon, while methanogens produce methane as a metabolic byproduct. Methylotrophs, which are microorganisms that can obtain energy for growth by oxidizing one-carbon compounds, such as methanol and methane, are situated between methanotrophs and methanogens. Methanogens can obtain energy for growth by converting a limited number of substrates to methane under anaerobic conditions. Three types of methanogenic pathways are known: CO2 to methane, methanol to methane, and acetate to methane. Methanogens use 2-mercaptoethanesulfonate (CoM; coenzyme M) as the terminal methyl carrier in methanogenesis and have four enzymes for CoM biosynthesis. Coenzyme B-Coenzyme M heterodisulfide reductase (Hdr), requiring for the final reaction steps of methanogenic pathway, is divided into two types: cytoplasmic HdrABC in most methanogens and membrane-bound HdrED in Methanosarcina species. In methanotrophs and methyltrophs methane is oxidized to form formaldehyde, which is at the diverging point for further oxidation to CO2 for energy source and assimilation for biosynthesis. There are three pathways that convert formaldehyde to C2 or C3 compounds: serine pathway, ribulose monophosphate pathway, and xylulose monophosphate pathway. The first two pathways are found in prokaryotes and the third is found in yeast. As a special case of methylotrophs, various amines can be used as carbon sources in trimethylamine metabolism.

Serine biosynthesis, glycerate-3P => serine (module M00020, complete in this genome):
1. 3-Phospho-D-glycerate => 3-Phosphonooxypyruvate. 3-Phospho-D-glycerate + NAD+ <=> 3-Phosphonooxypyruvate + NADH + H+ (R01513, EC 1.1.1.95). Catalysed by D-3-phosphoglycerate dehydrogenase / 2-oxoglutarate reductase: serA (LG197_03495), LG197_13765.
2. 3-Phosphonooxypyruvate => O-Phospho-L-serine. O-Phospho-L-serine + 2-Oxoglutarate <=> 3-Phosphonooxypyruvate + L-Glutamate (R04173, EC 2.6.1.52). Catalysed by phosphoserine aminotransferase: serC (LG197_11945).
3. O-Phospho-L-serine => L-Serine. O-Phospho-L-serine + H2O <=> L-Serine + Orthophosphate (R00582, EC 3.1.3.3). Catalysed by phosphoserine phosphatase: serB (LG197_02235).

Formaldehyde assimilation, serine pathway (module M00346, partly present):
1. Glycine => L-Serine. 5,10-Methylenetetrahydrofolate + Glycine + H2O <=> Tetrahydrofolate + L-Serine (R00945, EC 2.1.2.1). Catalysed by glycine hydroxymethyltransferase: LG197_06725, LG197_08550.
2. L-Serine => Hydroxypyruvate. Reaction R00588.
3. Hydroxypyruvate => D-Glycerate. D-Glycerate + NAD+ <=> Hydroxypyruvate + NADH + H+ (R01388, EC 1.1.1.29). Catalysed by glycerate dehydrogenase: LG197_09255.
4. D-Glycerate => 2-Phospho-D-glycerate. D-Glycerate + ATP <=> 2-Phospho-D-glycerate + ADP (R08572, EC 2.7.1.165). Catalysed by glycerate 2-kinase: LG197_25180.
5. 2-Phospho-D-glycerate <=> Phosphoenolpyruvate. 2-Phospho-D-glycerate <=> Phosphoenolpyruvate + H2O (R00658, EC 4.2.1.11). Catalysed by enolase 1/2/3: eno (LG197_11170).
6. Phosphoenolpyruvate => Oxaloacetate. Orthophosphate + Oxaloacetate <=> H2O + Phosphoenolpyruvate + CO2 (R00345, EC 4.1.1.31). Catalysed by phosphoenolpyruvate carboxylase: ppc (LG197_10915).
7. Oxaloacetate => (S)-Malate. (S)-Malate + NAD+ <=> Oxaloacetate + NADH + H+ (R00342, EC 1.1.1.37). Catalysed by malate dehydrogenase: LG197_08485.
8. (S)-Malate => L-Malyl-CoA. Reaction R01256.
9. L-Malyl-CoA => Glyoxylate. Reaction R00473.
10. Glyoxylate => Glycine. Reaction R00588.

Formaldehyde assimilation, xylulose monophosphate pathway (module M00344, partly present):
1. Formaldehyde => Glycerone. Reaction R01440.
2. Glycerone => Glycerone phosphate. Reaction R01011.
3. Glycerone phosphate <=> D-Fructose 1,6-bisphosphate. D-Fructose 1,6-bisphosphate <=> Glycerone phosphate + D-Glyceraldehyde 3-phosphate (R01068, EC 4.1.2.13). Catalysed by fructose-bisphosphate aldolase, class II: fba (LG197_02490), fba (LG197_22535).
4. D-Fructose 1,6-bisphosphate => D-Fructose 6-phosphate. D-Fructose 1,6-bisphosphate + H2O <=> D-Fructose 6-phosphate + Orthophosphate (R00762, EC 3.1.3.11). Catalysed by fructose-1,6-bisphosphatase I: LG197_02905, LG197_22525.

Further reactions:
- Acetyl phosphate <=> Acetyl-CoA. Acetyl-CoA + Orthophosphate <=> CoA + Acetyl phosphate (R00230, EC 2.3.1.8). Catalysed by phosphate acetyltransferase: pta (LG197_09300).
- Acetate <=> Acetyl-CoA. ATP + Acetate + CoA <=> AMP + Diphosphate + Acetyl-CoA (R00235, EC 6.2.1.1). Catalysed by acetyl-CoA synthetase: acs (LG197_01035), LG197_13960, acs (LG197_25930).
- (2R)-3-Sulfolactate => 3-Sulfopyruvate. (2R)-3-Sulfolactate + NAD+ <=> 3-Sulfopyruvate + NADH + H+ (R07136, EC 1.1.1.37). Catalysed by malate dehydrogenase: LG197_08485.
- L-Serine => 5,10-Methylenetetrahydromethanopterin. L-Serine + 5,6,7,8-Tetrahydromethanopterin <=> 5,10-Methylenetetrahydromethanopterin + Glycine + H2O (R09099, EC 2.1.2.1). Catalysed by glycine hydroxymethyltransferase: LG197_06725, LG197_08550.
- 2-Phospho-D-glycerate <=> 3-Phospho-D-glycerate (R01518, EC 5.4.2.12). Catalysed by 2,3-bisphosphoglycerate-independent phosphoglycerate mutase: gpmI (LG197_02980).
- Formate => CO2. Formate + NAD+ <=> H+ + CO2 + NADH (R00519, EC 1.17.1.9). Catalysed by formate dehydrogenase major subunit: fdnG (LG197_07615), fdhF (LG197_13810), fdhF (LG197_22460); formate dehydrogenase iron-sulfur subunit: fdxH (LG197_07620); formate dehydrogenase subunit delta: LG197_13815, LG197_22455; formate dehydrogenase subunit gamma: LG197_07625.
- Pyruvate => Phosphoenolpyruvate. ATP + Pyruvate + H2O <=> AMP + Phosphoenolpyruvate + Orthophosphate (R00199, EC 2.7.9.2). Catalysed by pyruvate, water dikinase: ppsA (LG197_13245).
- Methylamine => Formaldehyde. Methylamine + H2O + 2 Amicyanin <=> Formaldehyde + Ammonia + 2 Reduced amicyanin + 2 H+ (R00606, EC 1.4.9.1). Catalysed by quinohemoprotein amine dehydrogenase: peaA (LG197_20270).
- Formaldehyde => Formate. Formaldehyde + NAD+ + H2O <=> Formate + NADH + H+ (R00604, EC 1.2.1.46). Catalysed by glutathione-independent formaldehyde dehydrogenase: fdhA (LG197_06760).
- Formaldehyde => Formate + Methanol. 2 Formaldehyde + H2O <=> Formate + Methanol (R00614, EC 1.2.98.1). Catalysed by formaldehyde dismutase: LG197_22300.
- S-(Hydroxymethyl)glutathione => S-Formylglutathione. S-(Hydroxymethyl)glutathione + NAD+ <=> S-Formylglutathione + NADH + H+ (R06983, EC 1.1.1.284). Catalysed by S-(hydroxymethyl)glutathione dehydrogenase / alcohol dehydrogenase: LG197_08985, LG197_11190, LG197_22180.
- S-Formylglutathione => Formate. S-Formylglutathione + H2O <=> Formate + Glutathione (R00527, EC 3.1.2.12). Catalysed by S-formylglutathione hydrolase: fghA (LG197_11195), fghA (LG197_22170).
- Methylamine => N-Methyl-L-glutamate. Methylamine + L-Glutamate <=> Ammonia + N-Methyl-L-glutamate (R01586, EC 2.1.1.21). Catalysed by methylamine---glutamate N-methyltransferase subunit A: LG197_21370; methylamine---glutamate N-methyltransferase subunit B: LG197_21365; methylamine---glutamate N-methyltransferase subunit C: LG197_21360.

Modules complete in this genome:
- Serine biosynthesis, glycerate-3P => serine (M00020)
